Organism: Homo sapiens

Components:
1. CHN1 (N-chimaerin, UniProt P15882)
2. CHN2 (Beta-chimaerin, UniProt P52757)

hu.MAP: huMAP3_05155.1
Evidence: machine learning method evidence used in automatic assertion (ECO:0008004)

Complex: Predicted complex CHN1-CHN2
Complex Portal accession: CPX-23256